Organism: Saccharum spontaneum
Source: WildsugarcaneCyc enzyme list, placed on PMN pathways by enzyme name (computationally predicted pathway/genome database)

Steps:
1. chlorophyll a + H2O => H+ + chlorophyllide a + phytol (EC 3.1.1.14)
   enzyme: Chlorophyllase, encoded by SSPON.01G0018280-3C, SSPON.01G0018280-1P, SSPON.01G0018280-4D, SSPON.02G0018650-1A, SSPON.02G0018650-1P, SSPON.02G0018660-1A, SSPON.01G0018280-1T, SSPON.01G0018280-2B, SSPON.02G0018660-2B, SSPON.06G0004350-1A, SSPON.06G0004350-2B, SSPON.06G0004350-3C, SSPON.06G0004350-1P, SSPON.02G0018640-2C, SSPON.02G0018650-2C, SSPON.02G0018660-3C, SSPON.02G0018650-3D, SSPON.02G0018660-4D, SSPON.01G0018280-1A
2. chlorophyllide a + 2 H+ => pheophorbide a + Mg2+ (EC 4.99.1.10)
   no enzyme is linked to this step in the database
3. pheophorbide a + dioxygen + 2 reduced ferredoxin [iron-sulfur] cluster + 2 H+ => epoxypheophorbide a + H2O + 2 oxidized ferredoxin [iron-sulfur] cluster
   enzyme: pheophorbide a oxygenase, encoded by SSPON.04G0022050-3D, SSPON.01G0002710-4D, SSPON.01G0030610-1A, SSPON.01G0002710-2B, SSPON.01G0030610-3D, SSPON.01G0030610-2B, SSPON.01G0048280-1B, SSPON.01G0048290-1B, SSPON.01G0002710-3C, SSPON.01G0002710-1A, SSPON.01G0002710-1P, SSPON.04G0022050-1B, SSPON.04G0022050-2C
4. epoxypheophorbide a + H2O => red chlorophyll catabolite (spontaneous)
5. red chlorophyll catabolite + 2 reduced ferredoxin [iron-sulfur] cluster + 2 H+ => primary fluorescent chlorophyll catabolite + 2 oxidized ferredoxin [iron-sulfur] cluster (EC 1.3.7.12)
   enzyme: red chlorophyll catabolite reductase, encoded by SSPON.01G0042570-2C, SSPON.01G0042740-2C, SSPON.01G0042570-3D, SSPON.01G0042740-3D, SSPON.01G0042570-1B, SSPON.01G0042740-1B
6. pheophorbide a + H2O + H+ => pyropheophorbide a + methanol + CO2 (EC 3.1.1.82)
   enzyme: pheophorbidase, encoded by SSPON.06G0013140-3D, SSPON.06G0013130-1A
   follows step 2

Genes (40): SSPON.01G0018280-3C, SSPON.01G0018280-1P, SSPON.01G0018280-4D, SSPON.02G0018650-1A, SSPON.02G0018650-1P, SSPON.02G0018660-1A, SSPON.01G0018280-1T, SSPON.01G0018280-2B, SSPON.02G0018660-2B, SSPON.06G0004350-1A, SSPON.06G0004350-2B, SSPON.06G0004350-3C, SSPON.06G0004350-1P, SSPON.02G0018640-2C, SSPON.02G0018650-2C, SSPON.02G0018660-3C, SSPON.02G0018650-3D, SSPON.02G0018660-4D, SSPON.01G0018280-1A, SSPON.04G0022050-3D, SSPON.01G0002710-4D, SSPON.01G0030610-1A, SSPON.01G0002710-2B, SSPON.01G0030610-3D, SSPON.01G0030610-2B, SSPON.01G0048280-1B, SSPON.01G0048290-1B, SSPON.01G0002710-3C, SSPON.01G0002710-1A, SSPON.01G0002710-1P, SSPON.04G0022050-1B, SSPON.04G0022050-2C, SSPON.01G0042570-2C, SSPON.01G0042740-2C, SSPON.01G0042570-3D, SSPON.01G0042740-3D, SSPON.01G0042570-1B, SSPON.01G0042740-1B, SSPON.06G0013140-3D, SSPON.06G0013130-1A

This is the pathway chlorophyll a degradation I

Identifier: PWY-5098
Pathway class: Chlorophyll a Degradation
Evidence in the reference record: computational

Summary (from the reference record of this pathway):
General Information: Chlorophyll degradation, corresponding to the loss of green color, is an integral part of leaf senescence and fruit ripening [PMID 16113212, 15012204, 10767575, 12675736]. Chlorophyll degradation occurs in plastids and is divided into early steps which are common to all plants and lead to the production of a colourless, blue-fluorescing intermediate (primary fluorescent chlorophyll catabolite or pFCC) via the formation of a red chlorophyll catabolite (RCC). The final steps of chlorophyll catabolism are species-specific and involve a diversity of modifications of pFCC before the catabolites are finally stored in the vacuole in the form of NCCs [PMID 15012204, 16448336]. NCCs share a common tetrapyrrolic skeleton with an oxygenolytically opened porphyrin macrocycle, with peripheral, species-specific modification at several side chains within different NCCs. The final conversion of modified FCCs to NCCs is a non-enzymatic reaction catalyzed by the acidic vacuolar pH. Enzymatic steps: One of the first step of chlorophyll degradation is dephytylation, or removal of the phytol moiety of the compound. A substantial portion of this phytol remains esterified with fatty acids and with acetic acid, whilst the rest is photooxidatively converted into various isoprenoid compounds. This step is catalyzed by chlorophyllases which have been described in several plants species (for review see [PMID 16448336]) and acts primarily on chlorophyll a. The second enzyme of the pathway, Mg dechelatase, remains elusive. This enzyme catalyzes the release of Mg2+ from chlorophyllide a in exchange from two protons to form pheophorbide a. Since the purification of the protein has been unsuccessful and has led to the detection of a low-molecular-weight compound rather than a protein, the removal of Mg2+ from chlorophyllide a has been postulated to be performed by a 'Mg-dechelating substance', or MCS. It is uncertain whether MCS represents an active cofactor of Mg-dechelatase. The structure of either Mg-dechelatase or MCS remains to be determined [PMID 16448336]. The next two steps are decisive in the loss of green colour. The ring-opening of, and production of the first identifiable colourless product pFCC from pheophorbide a requires two proteins from gerontoplasts membranes and stroma. Opening of the ring through oxygenolysis of pheophorbide a is catalyzed by the membrane-localized, nonheme iron-containing monooxygenase, pheophorbide a oxygenase (PaO) which yields red bilin RCC. This compound is channeled to RCCR which further reduces it to form pFCC. Both enzymes use reduced ferredoxin as immediate electron donor[PMID 15012204].
